Proteasome - Lagenorhynchus albirostris (white-beaked dolphin)
KEGG pathway lalb03050
Organism: Lagenorhynchus albirostris (white-beaked dolphin) (Eukaryotes > Animals > Mammals > Artiodactyla)
Projected from a reference pathway through KEGG orthologs, so not all of it need apply to this organism.
Class: Genetic Information Processing > Folding, sorting and degradation

The proteasome is a protein-destroying apparatus involved in many essential cellular functions, such as regulation of cell cycle, cell differentiation, signal transduction pathways, antigen processing for appropriate immune responses, stress signaling, inflammatory responses, and apoptosis. It is capable of degrading a variety of cellular proteins in a rapid and timely fashion and most substrate proteins are modified by ubiquitin before their degradation by the proteasome. The proteasome is a large protein complex consisting of a proteolytic core called the 20S particle and ancillary factors that regulate its activity in various ways. The most common form is the 26S proteasome containing one 20S core particle and two 19S regulatory particles that enable the proteasome to degrade ubiquitinated proteins by an ATP-dependent mechanism. Another form is the immunoproteasome containing two 11S regulatory particles, PA28 alpha and PA28 beta, which are induced by interferon gamma under the conditions of intensified immune response. Other regulatory particles include PA28 gamma and PA200. Although PA28 gamma also belongs to a family of activators of the 20S proteasome, it is localized within the nucleus and forms a homoheptamer. PA28 gamma has been implicated in the regulation of cell cycle progression and apoptosis. PA200 has been identified as a large nuclear protein that stimulates proteasomal hydrolysis of peptides.

## Genes
PSMA1 (132525982): 20S proteasome subunit alpha 6 [K02725; EC 3.4.25.1]
PSMA2 (132524855): 20S proteasome subunit alpha 2 [K02726; EC 3.4.25.1]
PSMA3 (132515682): 20S proteasome subunit alpha 7 [K02727; EC 3.4.25.1]
PSMA4 (132523622): 20S proteasome subunit alpha 3 [K02728; EC 3.4.25.1]
PSMA5 (132514556): 20S proteasome subunit alpha 5 [K02729; EC 3.4.25.1]
PSMA6 (132517036): 20S proteasome subunit alpha 1 [K02730; EC 3.4.25.1]
PSMA8 (132503889): 20S proteasome subunit alpha 4 [K02731; EC 3.4.25.1]
PSMA7 (132506209): 20S proteasome subunit alpha 4 [K02731; EC 3.4.25.1]
PSMB1 (132530672): 20S proteasome subunit beta 6 [K02732; EC 3.4.25.1]
PSMB10 (132509522): 20S proteasome subunit beta 10 [K02733; EC 3.4.25.1]
PSMB2 (132514956): 20S proteasome subunit beta 4 [K02734; EC 3.4.25.1]
PSMB3 (132511356): 20S proteasome subunit beta 3 [K02735; EC 3.4.25.1]
PSMB4 (132515979): 20S proteasome subunit beta 7 [K02736; EC 3.4.25.1]
PSMB5 (132517836): 20S proteasome subunit beta 5 [K02737; EC 3.4.25.1]
132510446: 20S proteasome subunit beta 1 [K02738; EC 3.4.25.1]
PSMB6 (132510853): 20S proteasome subunit beta 1 [K02738; EC 3.4.25.1]
PSMB7 (132523368): 20S proteasome subunit beta 2 [K02739; EC 3.4.25.1]
PSMB8 (132527217): 20S proteasome subunit beta 8 [K02740; EC 3.4.25.1]
PSMB9 (132527220): 20S proteasome subunit beta 9 [K02741; EC 3.4.25.1]
PSMD2 (132521044): 26S proteasome regulatory subunit N1 [K03028]
PSMD4 (132514272): 26S proteasome regulatory subunit N10 [K03029]
PSMD14 (132522345): 26S proteasome regulatory subunit N11 [K03030]
PSMD8 (132509886): 26S proteasome regulatory subunit N12 [K03031]
PSMD1 (132522020): 26S proteasome regulatory subunit N2 [K03032]
PSMD3 (132510836): 26S proteasome regulatory subunit N3 [K03033]
PSMD12 (132511090): 26S proteasome regulatory subunit N5 [K03035]
PSMD11 (132511440): 26S proteasome regulatory subunit N6 [K03036]
PSMD6 (132526874): 26S proteasome regulatory subunit N7 [K03037]
PSMD7 (132509497): 26S proteasome regulatory subunit N8 [K03038]
PSMD13 (132525475): 26S proteasome regulatory subunit N9 [K03039]
PSMC2 (132524808): 26S proteasome regulatory subunit T1 [K03061]
PSMC1 (132503894): 26S proteasome regulatory subunit T2 [K03062]
PSMC4 (132509440): 26S proteasome regulatory subunit T3 [K03063]
PSMC6 (132516161): 26S proteasome regulatory subunit T4 [K03064]
132525809: 26S proteasome regulatory subunit T5 [K03065]
PSMC5 (132510653): 26S proteasome regulatory subunit T6 [K03066]
IFNG (132528748): interferon gamma [K04687]
ADRM1 (132504983): 26S proteasome regulatory subunit N13 [K06691]
PSMD9 (132504293): 26S proteasome regulatory subunit N4 [K06693]
132525942: 26S proteasome regulatory subunit N4 [K06693]
PSME1 (132517577): proteasome activator subunit 1 (PA28 alpha) [K06696]
PSME3 (132512050): proteasome activator subunit 3 (PA28 gamma) [K06698]
PSME4 (132531061): proteasome activator subunit 4 [K06699]
PSMF1 (132504908): proteasome inhibitor subunit 1 (PI31) [K06700]
SEM1 (132524255): 26 proteasome complex subunit DSS1 [K10881]
132527369: 26 proteasome complex subunit DSS1 [K10881]
PSMB11 (132530755): 20S proteasome subunit beta 11 [K11598; EC 3.4.25.1]
POMP (132508765): proteasome maturation protein [K11599]
132530625: proteasome maturation protein [K11599]
